A KEGG organism pathway
Organism: Enterococcus casseliflavus (Prokaryotes > Bacteria > Bacilli > Enterococcus)
Derived from the reference map by orthology, which does not show that the pathway is active here.

Interactions and regulation (reference wiring, genes placed by orthology)
* Key: -> activation, -| inhibition, => induced expression, =| repressed expression, --- binding, -+- dissociation, ..> indirect effect, -/- lost interaction, ... state change.
* Orthophosphate is linked to ECBG_02870 [phoR] (relation type not given)
* ECBG_02870 [phoR] -> ECBG_02871 [phoB1] (phosphorylation)
* Potassium cation -> ECBG_00518 [kdpD]
* ECBG_00518 [kdpD] -> ECBG_00519 [kdpE] (phosphorylation)
* ECBG_00519 [kdpE] => ECBG_00515 [kdpA]; ECBG_00516 [kdpB]; ECBG_00517 [kdpC]
* Bacitracin/Ramoplanin A2/Vancomycin is linked to ECBG_01917 [liaS] (relation type not given)
* ECBG_01917 [liaS] -> ECBG_01918 [liaR] (phosphorylation)
* ECBG_01918 [liaR] => ECBG_01917 [liaS]; ECBG_01918 [liaR]
* ECBG_00144 [vicK] -> ECBG_00143 [vicR] (phosphorylation)
* Bacitracin is linked to the complex of ECBG_02175 [braE] + ECBG_02174 [braD] (relation type not given)
* ECBG_02771 [rpoN] => ECBG_00539 [pilA]
* ECBG_00684 [yxdK] -> ECBG_00683 [yxdJ] (phosphorylation)
* ECBG_00683 [yxdJ] => ECBG_00685 [yxdL]; ECBG_00686 [yxdM]
* ECBG_02383 [ciaH] -| ECBG_02384 [ciaR]
* ECBG_02384 [ciaR] => ECBG_02384 [ciaR]; ECBG_02383 [ciaH]
* the complex of ECBG_01272 [cheA] + ECBG_01239 [mcp] + ECBG_01268 [cheW]/ECBG_01275 [cheW] -> ECBG_01274 [cheY]; ECBG_01270 [cheB] (phosphorylation)
* ECBG_01270 [cheB] -| ECBG_01239 [mcp] (demethylation)
* ECBG_01271 [cheR] -> ECBG_01239 [mcp] (methylation)
* ECBG_00725 [vanSC]/ECBG_02845 [vanSC] -> ECBG_00724 [vanRC]/ECBG_02846 [vanRC] (phosphorylation)
* ECBG_00724 [vanRC]/ECBG_02846 [vanRC] => ECBG_02847 [vanT]; ECBG_02132 [vanY]; ECBG_02849 [vanC]; ECBG_02848 [vanXY]
* ECBG_02951 [arlS] -> ECBG_02950 [arlR] (phosphorylation)
* ECBG_00388 [yesM] group (ECBG_00388 [yesM], ECBG_00451 [yesM], ECBG_01200 [yesM], ECBG_01540 [yesM], ECBG_02612 [yesM]) -> ECBG_00264 [yesN] group (ECBG_00264 [yesN], ECBG_00389 [yesN], ECBG_00452 [yesN], ECBG_01201 [yesN], ECBG_01539 [yesN], ECBG_02608 [yesN], ECBG_02701 [yesN]) (phosphorylation)
* ECBG_01278 [flgM] -| ECBG_01263 [fliA]
* ECBG_02175 [braE] -> ECBG_02173 [braS]/ECBG_02318 [braS]
* ECBG_02173 [braS]/ECBG_02318 [braS] -> ECBG_02172 [braR]/ECBG_02317 [braR] (phosphorylation)
* ECBG_02172 [braR]/ECBG_02317 [braR] => ECBG_02174 [braD]; ECBG_02175 [braE]; ECBG_02063 [bceA]; ECBG_02064 [bceB]

Genes
* ECBG_02870: hypothetical protein [K07636; EC 2.7.13.3]
* ECBG_02871: two-component system response regulator receiver protein [K07658]
* ECBG_00658: phosphate binding protein [K02040]
* ECBG_02868: phosphate binding protein [K02040]
* ECBG_03049: DNA-binding response regulator [K07659]
* ECBG_00289: serine protease do-like htrA [K04771; EC 3.4.21.107]
* ECBG_01282: hypothetical protein [K02406]
* ECBG_01263: FliA/WhiG family RNA polymerase sigma factor [K02405]
* ECBG_01241: hypothetical protein [K02556]
* ECBG_00518: sensor histidine kinase KdpD [K07646; EC 2.7.13.3]
* ECBG_00519: DNA-binding response regulator [K07667]
* ECBG_00515: K+-transporting ATPase, A subunit [K01546]
* ECBG_00516: potassium-transporting ATPase B chain [K01547; EC 7.2.2.6]
* ECBG_00517: K+-transporting ATPase, C subunit [K01548]
* ECBG_02206: hypothetical protein [K07775]
* ECBG_00144: PAS domain S-box protein [K07652; EC 2.7.13.3]
* ECBG_00143: transcriptional regulatory protein yycF [K07668]
* ECBG_01148: chromosomal replication initiator protein dnaA [K02313]
* ECBG_02063: ABC transporter ATP-binding protein [K11631]
* ECBG_02064: hypothetical protein [K11632]
* ECBG_02175: hypothetical protein [K19084]
* ECBG_02174: hypothetical protein [K19083]
* ECBG_02173: hypothetical protein [K19081; EC 2.7.13.3]
* ECBG_02318: two-component system sensor histidine kinase [K19081; EC 2.7.13.3]
* ECBG_02172: hypothetical protein [K19082]
* ECBG_02317: DNA-binding response regulator [K19082]
* ECBG_00570: hypothetical protein [K14205; EC 2.3.2.3]
* ECBG_00684: hypothetical protein [K11633; EC 2.7.13.3]
* ECBG_00683: hypothetical protein [K11634]
* ECBG_00685: hypothetical protein [K11635]
* ECBG_00686: hypothetical protein [K11636]
* ECBG_02383: hypothetical protein [K14982; EC 2.7.13.3]
* ECBG_02384: two-component system response regulator receiver protein [K14983]
* ECBG_00725: hypothetical protein [K18350; EC 2.7.13.3]
* ECBG_02845: hypothetical protein [K18350; EC 2.7.13.3]
* ECBG_00724: hypothetical protein [K18349]
* ECBG_02846: hypothetical protein [K18349]
* ECBG_02132: hypothetical protein [K07260; EC 3.4.17.14]
* ECBG_02849: D-alanine-D-alanine ligase [K18856; EC 6.3.2.35]
* ECBG_02848: hypothetical protein [K18866; EC 3.4.13.22, 3.4.17.14]
* ECBG_02847: alanine racemase [K18348; EC 5.1.1.18, 5.1.1.1]
* ECBG_02951: two-component system sensor histidine kinase [K18940; EC 2.7.13.3]
* ECBG_02950: DNA-binding response regulator [K18941]
* ECBG_03042: [citrate (Pro-3S)-lyase] ligase [K01910; EC 6.2.1.22]
* ECBG_03041: citrate lyase acyl carrier protein [K01646]
* ECBG_03040: citrate (Pro-3S)-lyase, beta subunit [K01644; EC 4.1.3.34]
* ECBG_03039: citrate lyase, alpha subunit [K01643; EC 2.8.3.10]
* ECBG_03038: holo-ACP synthase CitX [K05964; EC 2.7.7.61]
* ECBG_03048: triphosphoribosyl-dephospho-CoA synthase CitG [K05966; EC 2.4.2.52]
* ECBG_01752: malate dehydrogenase, decarboxylating [K00027; EC 1.1.1.38]
* ECBG_01753: CCS family citrate carrier protein [K11616]
* ECBG_03054: CCS family citrate carrier protein [K11616]
* ECBG_01917: two-component system sensor histidine kinase [K11617; EC 2.7.13.3]
* ECBG_01918: LuxR family DNA-binding response regulator [K11618]
* ECBG_01916: hypothetical protein [K11622]
* ECBG_02057: hypothetical protein [K04751]
* ECBG_00046: glutamine synthetase [K01915; EC 6.3.1.2]
* ECBG_02771: RNA polymerase sigma-54 factor [K03092]
* ECBG_00539: prepilin-type N-terminal cleavage/methylation domain-containing protein [K02650]
* ECBG_01271: hypothetical protein [K00575; EC 2.1.1.80]
* ECBG_01239: hypothetical protein [K03406]
* ECBG_01268: hypothetical protein [K03408]
* ECBG_01275: hypothetical protein [K03408]
* ECBG_01272: hypothetical protein [K03407; EC 2.7.13.3]
* ECBG_01274: hypothetical protein [K03413]
* ECBG_01270: hypothetical protein [K03412; EC 3.1.1.61, 3.5.1.44]
* ECBG_03050: hypothetical protein [K13587; EC 2.7.13.3]
* ECBG_00388: hypothetical protein [K07718; EC 2.7.13.3]
* ECBG_00451: hypothetical protein [K07718; EC 2.7.13.3]
* ECBG_01200: hypothetical protein [K07718; EC 2.7.13.3]
* ECBG_01540: hypothetical protein [K07718; EC 2.7.13.3]
* ECBG_02612: hypothetical protein [K07718; EC 2.7.13.3]
* ECBG_00264: hypothetical protein [K07720]
* ECBG_00389: hypothetical protein [K07720]
* ECBG_00452: hypothetical protein [K07720]
* ECBG_01201: hypothetical protein [K07720]
* ECBG_01539: hypothetical protein [K07720]
* ECBG_02608: hypothetical protein [K07720]
* ECBG_02701: hypothetical protein [K07720]
* ECBG_01217: cytochrome d ubiquinol oxidase, subunit I [K00425; EC 7.1.1.7]
* ECBG_01218: cytochrome d ubiquinol oxidase, subunit II [K00426; EC 7.1.1.7]
* ECBG_01491: hypothetical protein [K25307; EC 3.1.3.48]
* ECBG_01731: UDP-N-acetylglucosamine 2-epimerase [K01791; EC 5.1.3.14]
* ECBG_02155: UDP-N-acetylglucosamine 2-epimerase [K01791; EC 5.1.3.14]
* ECBG_01723: nucleotide sugar dehydrogenase [K02472; EC 1.1.1.336]
* ECBG_02109: hypothetical protein [K01051; EC 3.1.1.11]
* ECBG_01278: flagellar biosynthesis anti-sigma factor FlgM [K02398]

The pathway described above: Two-component system - Enterococcus casseliflavus
KEGG pathway ecas02020
Class: Environmental Information Processing > Signal transduction

Two-component signal transduction systems enable bacteria to sense, respond, and adapt to changes in their environment or in their intracellular state. Each two-component system consists of a sensor protein-histidine kinase (HK) and a response regulator (RR). In the prototypical two-component pathway, the sensor HK phosphorylates its own conserved His residue in response to a signal(s) in the environment. Subsequently, the phosphoryl group of HK is transferred onto a specific Asp residue on the RR. The activated RR can then effect changes in cellular physiology, often by regulating gene expression. Two-component pathways thus often enable cells to sense and respond to stimuli by inducing changes in transcription.

Modules complete in this genome
* Vancomycin resistance, D-Ala-D-Ser type (M00652)
